Transport in Fusarium venenatum (part 1 of 2)
Subsystem of Fusarium venenatum A3/5 draft: iJB1325 (CBS 513.88) transferred, no curation (MGuo-Lab/Fvenenatum-GEM), a genome-scale metabolic model of Fusarium venenatum. It holds 441 reactions and 153 genes.
The model file names no subsystems; reactions are grouped by the subsystem or pathway that their identifiers have in BiGG, VMH, KEGG or MetaCyc, so a group may be only a fragment of its pathway.

reaction | equation | compartment | EC | gene rule | PMID
r97: 3-methyl-2-oxobutanoate hydroxymethyltransferase | H2O [cytoplasm] + 5,10-Methylenetetrahydrofolate [cytoplasm] + 2-Oxoisovalerate (mitochondrial) [mitochondria] -> 2-Dehydropantoate [cytoplasm] + Tetrahydrofolate [cytoplasm] | several | 2.1.2.11 | A0A2L2SRB5 | -
r1166 | Tetrahydrofolate [cytoplasm] <-> Tetrahydrofolate (mitochondrial) [mitochondria] | several | - | EDB82DRAFT_546753 | -
r129: Glycerol 3-phosphate dehydrogenase (FAD dependent) (FAD-dependent sn-glycerol-3-phosphate dehydrogenase) | FAD (mitochondrial) [mitochondria] + sn-Glycerol 3-phosphate [cytoplasm] <-> FADH2 (mitochondrial) [mitochondria] + Glycerone phosphate [cytoplasm] | several | 1.1.5.3 | EDB82DRAFT_498725 | -
r241: Alternative NADH-ubiquinone oxidoreductase (intermembrane space facing) | NADH [cytoplasm] + Ubiquinone (mitochondrial) [mitochondria] -> NAD+ [cytoplasm] + Ubiquinol (mitochondrial) [mitochondria] | several | 1.6.5.3 | EDB82DRAFT_485885 or EDB82DRAFT_500833 | -
r253: NADPH dehydrogenase (quinone) (NADPH oxidase) | NADPH [cytoplasm] + Ubiquinone (mitochondrial) [mitochondria] -> NADP+ [cytoplasm] + Ubiquinol (mitochondrial) [mitochondria] | several | 1.6.99.1 | EDB82DRAFT_545444 | -
r507: Dihydroorotate dehydrogenase | (S)-Dihydroorotate [cytoplasm] + Ubiquinone (mitochondrial) [mitochondria] -> Orotate [cytoplasm] + Ubiquinol (mitochondrial) [mitochondria] | several | 1.3.1.14 | EDB82DRAFT_431134 | -
r699: Carnitine transport reaction | Dodecanoyl-carnitine [cytoplasm] + Carnitine [mitochondria] -> Dodecanoyl-carnitine [mitochondria] + Carnitine [cytoplasm] | several | - | EDB82DRAFT_547289 | -
r1907: Carnitine transport reaction | Acetyl-carnitine [cytoplasm] + Carnitine [mitochondria] <-> Acetyl-carnitine [mitochondria] + Carnitine [cytoplasm] | several | - | EDB82DRAFT_547289 | -
r2378: Carnitine transport reaction | O-octanoylcarnitine [cytoplasm] + Carnitine [mitochondria] <-> O-octanoylcarnitine [mitochondria] + Carnitine [cytoplasm] | several | - | - | -
r2512: Carnitine transport reaction | Dodecanoyl-carnitine [cytoplasm] + Carnitine [peroxisome] <-> Dodecanoyl-carnitine [peroxisome] + Carnitine [cytoplasm] | several | - | - | -
r2513: Carnitine transport reaction | Tetradecanoyl-carnitine [cytoplasm] + Carnitine [peroxisome] <-> Tetradecanoyl-carnitine [peroxisome] + Carnitine [cytoplasm] | several | - | - | -
r2514: Carnitine transport reaction | Tetradecenoyl-carnitine [cytoplasm] + Carnitine [peroxisome] <-> Tetradecenoyl-carnitine [peroxisome] + Carnitine [cytoplasm] | several | - | - | -
r2515: Carnitine transport reaction | Pentadecanoyl-carnitine [cytoplasm] + Carnitine [peroxisome] <-> Pentadecanoyl-carnitine [peroxisome] + Carnitine [cytoplasm] | several | - | - | -
r2516: Carnitine transport reaction | Hexadecanoyl-carnitine [cytoplasm] + Carnitine [peroxisome] <-> Hexadecanoyl-carnitine [peroxisome] + Carnitine [cytoplasm] | several | - | - | -
r2517: Carnitine transport reaction | Hexadecenoyl-carnitine [cytoplasm] + Carnitine [peroxisome] <-> Hexadecenoyl-carnitine [peroxisome] + Carnitine [cytoplasm] | several | - | - | -
r2518: Carnitine transport reaction | Hexadecadienoyl-carnitine [cytoplasm] + Carnitine [peroxisome] <-> Hexadecadienoyl-carnitine [peroxisome] + Carnitine [cytoplasm] | several | - | - | -
r2519: Carnitine transport reaction | Heptadecanoyl-carnitine [cytoplasm] + Carnitine [peroxisome] <-> Heptadecanoyl-carnitine [peroxisome] + Carnitine [cytoplasm] | several | - | - | -
r2520: Carnitine transport reaction | Heptadecenoyl-carnitine [cytoplasm] + Carnitine [peroxisome] <-> Heptadecenoyl-carnitine [peroxisome] + Carnitine [cytoplasm] | several | - | - | -
r2521: Carnitine transport reaction | Octadecanoyl-carnitine [cytoplasm] + Carnitine [peroxisome] <-> Octadecanoyl-carnitine [peroxisome] + Carnitine [cytoplasm] | several | - | - | -
r2522: Carnitine transport reaction | Octadecenoyl-carnitine [cytoplasm] + Carnitine [peroxisome] <-> Octadecenoyl-carnitine [peroxisome] + Carnitine [cytoplasm] | several | - | - | -
r2523: Carnitine transport reaction | Octadecadienoyl-carnitine [cytoplasm] + Carnitine [peroxisome] <-> Octadecadienoyl-carnitine [peroxisome] + Carnitine [cytoplasm] | several | - | - | -
r2524: Carnitine transport reaction | Octadecatrienoyl-carnitine [cytoplasm] + Carnitine [peroxisome] <-> Octadecatrienoyl-carnitine [peroxisome] + Carnitine [cytoplasm] | several | - | - | -
r2601: Carnitine transport reaction | Propanoyl-carnitine [cytoplasm] + Carnitine [peroxisome] <-> Propanoyl-carnitine [peroxisome] + Carnitine [cytoplasm] | several | - | - | -
r2602: Carnitine transport reaction | Propanoyl-carnitine [cytoplasm] + Carnitine [mitochondria] <-> Propanoyl-carnitine [mitochondria] + Carnitine [cytoplasm] | several | - | - | -
r2604: Carnitine transport reaction | Acetyl-carnitine [cytoplasm] + Carnitine [peroxisome] <-> Acetyl-carnitine [peroxisome] + Carnitine [cytoplasm] | several | - | - | -
r700: Carnitine transport reaction | Tetradecanoyl-carnitine [cytoplasm] + Carnitine [mitochondria] -> Tetradecanoyl-carnitine [mitochondria] + Carnitine [cytoplasm] | several | - | EDB82DRAFT_547289 | -
r701: Carnitine transport reaction | Tetradecenoyl-carnitine [cytoplasm] + Carnitine [mitochondria] -> Tetradecenoyl-carnitine [mitochondria] + Carnitine [cytoplasm] | several | - | EDB82DRAFT_547289 | -
r702: Carnitine transport reaction | Pentadecanoyl-carnitine [cytoplasm] + Carnitine [mitochondria] -> Pentadecanoyl-carnitine [mitochondria] + Carnitine [cytoplasm] | several | - | EDB82DRAFT_547289 | -
r703: Carnitine transport reaction | Hexadecanoyl-carnitine [cytoplasm] + Carnitine [mitochondria] -> Hexadecanoyl-carnitine [mitochondria] + Carnitine [cytoplasm] | several | - | EDB82DRAFT_547289 | -
r704: Carnitine transport reaction | Hexadecenoyl-carnitine [cytoplasm] + Carnitine [mitochondria] -> Hexadecenoyl-carnitine [mitochondria] + Carnitine [cytoplasm] | several | - | EDB82DRAFT_547289 | -
r705: Carnitine transport reaction | Hexadecadienoyl-carnitine [cytoplasm] + Carnitine [mitochondria] -> Hexadecadienoyl-carnitine [mitochondria] + Carnitine [cytoplasm] | several | - | EDB82DRAFT_547289 | -
r706: Carnitine transport reaction | Heptadecanoyl-carnitine [cytoplasm] + Carnitine [mitochondria] -> Heptadecanoyl-carnitine [mitochondria] + Carnitine [cytoplasm] | several | - | EDB82DRAFT_547289 | -
r989: Carnitine transport reaction | Heptadecenoyl-carnitine [cytoplasm] + Carnitine [mitochondria] -> Heptadecenoyl-carnitine [mitochondria] + Carnitine [cytoplasm] | several | - | EDB82DRAFT_547289 | -
r707: Carnitine transport reaction | Octadecanoyl-carnitine [cytoplasm] + Carnitine [mitochondria] -> Octadecanoyl-carnitine [mitochondria] + Carnitine [cytoplasm] | several | - | EDB82DRAFT_547289 | -
r708: Carnitine transport reaction | Octadecenoyl-carnitine [cytoplasm] + Carnitine [mitochondria] -> Octadecenoyl-carnitine [mitochondria] + Carnitine [cytoplasm] | several | - | EDB82DRAFT_547289 | -
r709: Carnitine transport reaction | Octadecadienoyl-carnitine [cytoplasm] + Carnitine [mitochondria] -> Octadecadienoyl-carnitine [mitochondria] + Carnitine [cytoplasm] | several | - | EDB82DRAFT_547289 | -
r710: Carnitine transport reaction | Octadecatrienoyl-carnitine [cytoplasm] + Carnitine [mitochondria] -> Octadecatrienoyl-carnitine [mitochondria] + Carnitine [cytoplasm] | several | - | EDB82DRAFT_547289 | -
r711: Carnitine transport reaction | Nonadecanoyl-carnitine [cytoplasm] + Carnitine [peroxisome] -> Nonadecanoyl-carnitine [peroxisome] + Carnitine [cytoplasm] | several | - | EDB82DRAFT_547289 | -
r712: Carnitine transport reaction | Nonadecenoyl-carnitine [cytoplasm] + Carnitine [peroxisome] -> Nonadecenoyl-carnitine [peroxisome] + Carnitine [cytoplasm] | several | - | EDB82DRAFT_547289 | -
r713: Carnitine transport reaction | Nonadecadienoyl-carnitine [cytoplasm] + Carnitine [peroxisome] -> Nonadecadienoyl-carnitine [peroxisome] + Carnitine [cytoplasm] | several | - | EDB82DRAFT_547289 | -
r714: Carnitine transport reaction | Eicosanoyl-carnitine [cytoplasm] + Carnitine [peroxisome] -> Eicosanoyl-carnitine [peroxisome] + Carnitine [cytoplasm] | several | - | EDB82DRAFT_547289 | -
r820: CDP-diacylglycerol-glycerol-3-phosphate 3-phosphatidyltransferase | Cdp-diacylglycerol used for cardiolipin [mitochondria] + sn-Glycerol 3-phosphate [cytoplasm] -> Phosphatidylglycerophosphate used for cardiolipin biosynthesis [mitochondria] + CMP [cytoplasm] | several | 2.7.8.5 | EDB82DRAFT_510768 | -
r821: Phosphatidylglycerophosphatase | Phosphatidylglycerophosphate used for cardiolipin biosynthesis [mitochondria] + H2O [cytoplasm] -> Phosphatidylglycerol [mitochondria] + Orthophosphate [cytoplasm] | several | 3.1.3.27 | A0A2L2TTB4 | -
r822: Cardiolipin synthase/CDP-diacylglycerol-glycerol-3-phosphate 3-phosphatidyltransferase | Cdp-diacylglycerol used for cardiolipin [mitochondria] + Phosphatidylglycerol [mitochondria] -> Cardiolipin [mitochondria] + CMP [cytoplasm] | several | - | A0A2L2TLS7 | -
r827: Artificial reaction for TGDMIPC | 0.25 Cdp-diacylglycerol used for cardiolipin [mitochondria] + 0.25 Cdp-diacylglycerol used for phosphatidylcholine [cytoplasm] + 0.25 Cdp-diacylglycerol used for phosphatidylethanolamine [cytoplasm] + 0.25 Cdp-diacylglycerol used for phosphatidylserine [cytoplasm] -> CDP-diacylglycerol [cytoplasm] | several | - | - | -
r1092 | Carbon dioxide (extracellular) [extracellular] <-> CO2 [cytoplasm] | several | - | - | -
r1093 | Water (extracellular) [extracellular] <-> H2O [cytoplasm] | several | - | - | -
r1094 | Oxygen (extracellular) [extracellular] <-> Oxygen [cytoplasm] | several | - | - | -
r1091 | Hydrogen peroxide (extracellular) [extracellular] <-> Hydrogen peroxide [cytoplasm] | several | - | - | -
r1071 | Ethanol (extracellular) [extracellular] <-> Ethanol [cytoplasm] | several | - | - | -
r1149 | Ethanol [cytoplasm] <-> Ethanol (mitochondrial) [mitochondria] | several | - | - | -
r1141 | Methanol (extracellular) [extracellular] <-> Methanol [cytoplasm] | several | - | - | -
r1069 | Acetate (extracellular) [extracellular] <-> Acetate [cytoplasm] | several | - | A0A2L2SR62 or A0A2L2SR62 | -
r1147 | Acetate [cytoplasm] <-> Acetate (mitochondrial) [mitochondria] | several | - | - | -
r1142 | Formate (extracellular) [extracellular] <-> Formate [cytoplasm] | several | - | - | -
r1168 | Formate [cytoplasm] <-> Formate (mitochondrial) [mitochondria] | several | - | - | -
r1066 | D-Lactate (extracellular) [extracellular] <-> D-Lactate [cytoplasm] | several | - | - | -
r2837: D-Lactate/Pyruvate antiporter | D-Lactate [cytoplasm] + Pyruvate (mitochondrial) [mitochondria] -> (R)-Lactate (mitochondrial) [mitochondria] + Pyruvate [cytoplasm] | several | - | - | -
r1131 | Pyruvate (extracellular) [extracellular] <-> Pyruvate [cytoplasm] | several | - | - | -
r1146: Mitochondrial pyruvate carrier | Pyruvate [cytoplasm] -> Pyruvate (mitochondrial) [mitochondria] | several | - | EDB82DRAFT_226867 or A0A2L2SW78 | -
r2838: L-Lactate/Pyruvate antiporter | L-Lactate [cytoplasm] + Pyruvate (mitochondrial) [mitochondria] -> (S)-Lactate (mitochondrial) [mitochondria] + Pyruvate [cytoplasm] | several | - | - | -
r1065 | L-Lactate (extracellular) [extracellular] <-> L-Lactate [cytoplasm] | several | - | - | -
r1150 | H2O [cytoplasm] <-> Water (mitochondrial) [mitochondria] | several | - | - | -
r246: Mitochondrial membrane ATPase 1 | ATP (mitochondrial) [mitochondria] + Water (mitochondrial) [mitochondria] + 3.88 Proton (mitochondrial) (energy metabolism) [mitochondria] -> ADP (mitochondrial) [mitochondria] + 3.88 Proton (energy metabolism) [cytoplasm] + Orthophosphate (mitochondrial) [mitochondria] | several | 3.6.3.6 | EDB82DRAFT_496014 | -
r245: F1F0-ATPase complex | ADP (mitochondrial) [mitochondria] + 3.88 Proton (energy metabolism) [cytoplasm] + Orthophosphate (mitochondrial) [mitochondria] -> ATP (mitochondrial) [mitochondria] + Water (mitochondrial) [mitochondria] + 3.88 Proton (mitochondrial) (energy metabolism) [mitochondria] | several | 3.6.3.14 | EDB82DRAFT_509455 and A0A2L2T1H3 and A0A2L2T4A3 and EDB82DRAFT_491930 and EDB82DRAFT_522267 and A0A2L2T6Z3 and EDB82DRAFT_493270 and A0A2L2TIV0 and EDB82DRAFT_493034 and EDB82DRAFT_490315 and A0A2L2TUZ1 and EDB82DRAFT_523398 | -
r239: Complex I Respiratory-chain NADH dehydrogenase (nad5, nuo51, nd4L) | 4 Proton (mitochondrial) (energy metabolism) [mitochondria] + NADH (mitochondrial) [mitochondria] + Ubiquinone (mitochondrial) [mitochondria] -> 4 Proton (energy metabolism) [cytoplasm] + NAD+ (mitochondrial) [mitochondria] + Ubiquinol (mitochondrial) [mitochondria] | several | 1.6.5.3 | EDB82DRAFT_493025 and EDB82DRAFT_487255 and EDB82DRAFT_525558 and EDB82DRAFT_526432 and EDB82DRAFT_11498 and A0A2L2TGU8 and EDB82DRAFT_510038 and EDB82DRAFT_480914 and EDB82DRAFT_493618 and A0A2L2SQU0 and A0A2L2SQ43 and A0A2L2U1C8 and EDB82DRAFT_278127 and EDB82DRAFT_465936 and EDB82DRAFT_485902 and EDB82DRAFT_519372 and EDB82DRAFT_523404 and EDB82DRAFT_523808 | -
r36c: Dihydrolipoamide dehydrogenase | 2-Oxoglutarate bound to dihydrolipoyl transsuccinylase [mitochondria] + CoA [mitochondria] + NAD+ (mitochondrial) [mitochondria] <-> Intracellular protons [cytoplasm] + (LipS2)-dihydrolipoyl transsuccinylase [mitochondria] + NADH (mitochondrial) [mitochondria] + Succinyl coenzyme A [mitochondria] | several | 1.8.1.4 | EDB82DRAFT_547124 | -
r257: Plasma membrane ATPase 1 | ATP [cytoplasm] + 3.88 Intracellular protons [cytoplasm] + H2O [cytoplasm] -> ADP [cytoplasm] + 3.88 Proton (extracellular) [extracellular] + Orthophosphate [cytoplasm] | several | 3.6.3.6 | EDB82DRAFT_488910 or EDB82DRAFT_126880 | -
r247: Potassium-transporting ATPase | ATP [cytoplasm] + Intracellular protons [cytoplasm] + H2O [cytoplasm] + Potassium (extracellular) [extracellular] -> ADP [cytoplasm] + Proton (extracellular) [extracellular] + Potassium [cytoplasm] + Orthophosphate [cytoplasm] | several | 3.6.3.10 | EDB82DRAFT_485967 or EDB82DRAFT_485967 or EDB82DRAFT_527850 or EDB82DRAFT_212147 or EDB82DRAFT_506656 or A0A2L2T0Z5 | -
r2694: Potassium transport | Potassium [cytoplasm] <-> Potassium [mitochondria] | several | - | EDB82DRAFT_558312 | -
r248: Calcium-transporting ATPase | ATP [cytoplasm] + Calcium cation [extracellular] + Intracellular protons [cytoplasm] + H2O [cytoplasm] -> ADP [cytoplasm] + Calcium cation [cytoplasm] + Proton (extracellular) [extracellular] + Orthophosphate [cytoplasm] | several | 3.6.3.8 | EDB82DRAFT_485967 or EDB82DRAFT_485967 or EDB82DRAFT_527850 or EDB82DRAFT_212147 or EDB82DRAFT_506656 or A0A2L2T0Z5 | -
r2145: Ca2+ ATPase | ATP [cytoplasm] + Calcium cation [cytoplasm] + H2O [cytoplasm] -> ADP [cytoplasm] + Calcium cation [Golgi] + Orthophosphate [cytoplasm] | several | - | A0A2L2T367 | -
r2174: V-ATPase | ATP [cytoplasm] + Intracellular protons [cytoplasm] + H2O [cytoplasm] -> ADP [cytoplasm] + Vacuolar protons [vacuole] + Orthophosphate [cytoplasm] | several | - | EDB82DRAFT_517485 or EDB82DRAFT_484141 or EDB82DRAFT_231723 | -
r240: Remove? - Proton pumping Mitochondrial NADH dehydrogenase that catalyzes the oxidation of cytosolic NADH | 4 Proton (mitochondrial) (energy metabolism) [mitochondria] + NADH [cytoplasm] + Ubiquinone (mitochondrial) [mitochondria] -> 4 Proton (energy metabolism) [cytoplasm] + NAD+ [cytoplasm] + Ubiquinol (mitochondrial) [mitochondria] | several | 1.6.5.3 | EDB82DRAFT_493025 or EDB82DRAFT_487255 or EDB82DRAFT_525558 or EDB82DRAFT_526432 or EDB82DRAFT_11498 or A0A2L2TGU8 or EDB82DRAFT_480914 or EDB82DRAFT_493618 or A0A2L2SQU0 or A0A2L2SQ43 or A0A2L2U1C8 or EDB82DRAFT_278127 or EDB82DRAFT_465936 or EDB82DRAFT_485902 or EDB82DRAFT_519372 or EDB82DRAFT_523404 or EDB82DRAFT_523808 | - Closed in the default model.
r243: Ubiquinol-cytochrome c reductase | 2 Ferricytochrome c (mitochondrial) [mitochondria] + 4 Proton (mitochondrial) (energy metabolism) [mitochondria] + Ubiquinol (mitochondrial) [mitochondria] -> 2 Ferrocytochrome c (mitochondrial) [mitochondria] + 4 Proton (energy metabolism) [cytoplasm] + 2 H+ [mitochondria] + Ubiquinone (mitochondrial) [mitochondria] | several | 1.10.2.2 | EDB82DRAFT_491048 and EDB82DRAFT_492370 and EDB82DRAFT_527875 and EDB82DRAFT_483008 and A0A2L2TD79 | -
r244: Cytochrome c oxidase subunit I (cox5) | 2 Ferrocytochrome c (mitochondrial) [mitochondria] + 4 Proton (mitochondrial) (energy metabolism) [mitochondria] + 2 H+ [mitochondria] + 0.5 Oxygen (mitochondrial) [mitochondria] -> 2 Ferricytochrome c (mitochondrial) [mitochondria] + Water (mitochondrial) [mitochondria] + 4 Proton (energy metabolism) [cytoplasm] | several | 1.9.3.1 | EDB82DRAFT_519729 and A0A2L2TN81 and EDB82DRAFT_477527 and A0A2L2T0Z0 and EDB82DRAFT_485148 and A0A2L2T618 and EDB82DRAFT_497201 and EDB82DRAFT_191230 | -
r242: NADPH-ferrihemoprotein reductase | 2 Ferricytochrome c (mitochondrial) [mitochondria] + NADPH [cytoplasm] -> 2 Ferrocytochrome c (mitochondrial) [mitochondria] + 2 Intracellular protons [cytoplasm] + NADP+ [cytoplasm] | several | 1.6.2.4 | EDB82DRAFT_487507 or EDB82DRAFT_443586 | -
r1154: Phosphate carrier | Orthophosphate (mitochondrial) [mitochondria] <-> Orthophosphate [cytoplasm] | several | - | EDB82DRAFT_488379 | -
r1153 | Oxygen [cytoplasm] <-> Oxygen (mitochondrial) [mitochondria] | several | - | - | -
r1152 | CO2 [cytoplasm] <-> CO2 [mitochondria] | several | - | - | -
r1151 | Ammonia [cytoplasm] <-> Ammonia (mitochondrial) [mitochondria] | several | - | - | -
r1014 | Butanoate (extracellular) [extracellular] <-> Butanoate [cytoplasm] | several | - | - | -
r1015 | Hexanoate (extracellular) [extracellular] <-> Hexanoate [cytoplasm] | several | - | - | -
r2627: Fatty acid transport | Hexanoate [cytoplasm] <-> Hexanoate [peroxisome] | several | - | - | -
r1016 | Octanoate (extracellular) [extracellular] <-> Octanoate [cytoplasm] | several | - | - | -
r2625: Fatty acid transport | Octanoate [cytoplasm] <-> Octanoate [peroxisome] | several | - | - | -
r1017 | Decanoate (extracellular) [extracellular] <-> Decanoate [cytoplasm] | several | - | - | -
r2623: Fatty acid transport | Decanoate [cytoplasm] <-> Decanoate [peroxisome] | several | - | - | -
r1018 | Dodecanoate (extracellular) [extracellular] <-> Dodecanoate [cytoplasm] | several | - | - | -
r1019 | Tetradecanoate (extracellular) [extracellular] <-> Myristic acid [cytoplasm] | several | - | - | -
r1020 | Tetradecenoate (extracellular) [extracellular] <-> Tetradecenoate [cytoplasm] | several | - | - | -
r1021 | Pentadecanoate (extracellular) [extracellular] <-> Pentadecanoate [cytoplasm] | several | - | - | -
r1022 | Hexadecanoate (extracellular) [extracellular] <-> Palmitate [cytoplasm] | several | - | - | -
r1023 | Hexadecenoate (extracellular) [extracellular] <-> Hexadecenoate; Palmitoleic acid [cytoplasm] | several | - | - | -
r1024 | Hexadecadienoate (extracellular) [extracellular] <-> Hexadecadienoate [cytoplasm] | several | - | - | -
r1025 | Heptadecanoate (extracellular) [extracellular] <-> Heptadecanoate [cytoplasm] | several | - | - | -
r1026 | Heptadecenoate (extracellular) [extracellular] <-> Heptadecenoate [cytoplasm] | several | - | - | -
r1027 | Octadecanoate (extracellular) [extracellular] <-> Stearate [cytoplasm] | several | - | - | -
r1028 | Octadecenoate (extracellular) [extracellular] <-> Octadecenoate; Oleic acid [cytoplasm] | several | - | - | -
r1029 | Octadecadienoate (extracellular) [extracellular] <-> Octadecadienoate; Linoleic acid [cytoplasm] | several | - | - | -
r1030 | Octadecatrienoate (extracellular) [extracellular] <-> Octadecatrienoate; α-linolenic acid [cytoplasm] | several | - | - | -
r1031 | Nonadecanoate (extracellular) [extracellular] <-> Nonadecanoate [cytoplasm] | several | - | - | -
r1032 | Nonadecenoate (extracellular) [extracellular] <-> Nonadecenoate [cytoplasm] | several | - | - | -
r1033 | Nonadecadienoate (extracellular) [extracellular] <-> Nonadecadienoate [cytoplasm] | several | - | - | -
r1034 | Eicosanoate (extracellular) [extracellular] <-> Eicosanoate [cytoplasm] | several | - | - | -
r2693 | Eicosanoate [cytoplasm] <-> Eicosanoate [peroxisome] | several | - | EDB82DRAFT_527072 | -
r1124: ATP permease | ATP (extracellular) [extracellular] <-> ATP [cytoplasm] | several | - | - | -
r1123: AMP permease | AMP (extracellular) [extracellular] <-> AMP [cytoplasm] | several | - | - | -
r1125: Allantoin permease | Allantoin (extracellular) [extracellular] <-> Allantoin [cytoplasm] | several | - | A0A2L2TTN7 | -
r1276: Allantoate permease | Allantoate (extracellular) [extracellular] <-> Allantoate [cytoplasm] | several | - | - | -
r1119: Hypoxanthine permease | Hypoxanthine (extracellular) [extracellular] <-> Hypoxanthine [cytoplasm] | several | - | EDB82DRAFT_431515 or EDB82DRAFT_427355 or EDB82DRAFT_431515 | -
r1120: Uracil permease | Uracil (extracellular) [extracellular] <-> Uracil [cytoplasm] | several | - | - | -
r1121: Uridine permease | Uridine (extracellular) [extracellular] <-> Uridine [cytoplasm] | several | - | - | -
r1180: adenine permease | Adenine (extracellular) [extracellular] <-> Adenine [cytoplasm] | several | - | EDB82DRAFT_427355 | -
r1129: Quinolinate permease | Quinolinate (extracellular) [extracellular] <-> Quinolinate [cytoplasm] | several | - | A0A2L2T2G9 | -
r1126: Nicotinate permease | Nicotinate (extracellular) [extracellular] <-> Nicotinate [cytoplasm] | several | - | - | -
r1127: Nicotinamide permease | Nicotinamide (extracellular) [extracellular] <-> Nicotinamide [cytoplasm] | several | - | - | -
r1122: Xanthine permease | Xanthine (extracellular) [extracellular] <-> Xanthine [cytoplasm] | several | - | - | -
r1128: L-Kynurenine permease | L-Kynurenine (extracellular) [extracellular] <-> L-Kynurenine [cytoplasm] | several | - | - | -
r1214 | 3-cyanopyridine (extracellular) [extracellular] <-> 3-cyanopyridine [cytoplasm] | several | - | - | -
r1182: Anthranilate transporter | Anthranilate (extracellular) [extracellular] <-> Anthranilate [cytoplasm] | several | - | - | -
r1074: Phenylacetate transporter | Phenylacetate (extracellular) [extracellular] <-> Phenylacetate [cytoplasm] | several | - | - | -
r1076: Mandelate-transporter | (R)-Mandelate (extracellular) [extracellular] <-> (R)-Mandelate [cytoplasm] | several | - | - | -
r1075: Mandelate-transporter | (S)-Mandelate (extracellular) [extracellular] <-> (S)-Mandelate [cytoplasm] | several | - | - | -
r1073 | Phenylacetaldehyde (extracellular) [extracellular] <-> Phenylacetaldehyde [cytoplasm] | several | - | - | -
r1078: benzoate transporter | Benzoic acid (extracellular) [extracellular] <-> Benzoic acid [cytoplasm] | several | - | - | -
r1077 | Benzonitrile (extracellular) [extracellular] <-> Benzonitrile [cytoplasm] | several | - | - | -
r1084 | 3-Dehydroshikimate (extracellular) [extracellular] <-> 3-Dehydroshikimate [cytoplasm] | several | - | - | -
r1082: salicylate transporter | Salicylate (extracellular) [extracellular] <-> Salicylate [cytoplasm] | several | - | - | -
r1072 | Phenylpyruvate (extracellular) [extracellular] <-> Phenylpyruvate [cytoplasm] | several | - | - | -
r1079 | Benzylamine (extracellular) [extracellular] <-> Benzylamine [cytoplasm] | several | - | - | -
r1083 | Resorcinol (extracellular) [extracellular] <-> Resorcinol [cytoplasm] | several | - | - | -
r1272 | 4-Coumarate (extracellular) [extracellular] <-> 4-Coumarate [cytoplasm] | several | - | - | -
r1197 | Dimethylterephthalate (extracellular) [extracellular] <-> Dimethylterephthalate [cytoplasm] | several | - | - | -
r1198 | Terephthalate (extracellular) [extracellular] <-> Terephthalate [cytoplasm] | several | - | - | -
r1199 | Protocatechuate (extracellular) [extracellular] <-> Protocatechuate [cytoplasm] | several | - | - | -
r1204 | Ferulic acid (extracellular) [extracellular] <-> Ferulic acid [cytoplasm] | several | - | - | -
r1205 | Vanillate (extracellular) [extracellular] <-> Vanillate [cytoplasm] | several | - | - | -
r1209 | Indole (extracellular) [extracellular] <-> Indole [cytoplasm] | several | - | - | -
r1212 | 3-Hydroxybenzoate (extracellular) [extracellular] <-> 3-Hydroxybenzoate [cytoplasm] | several | - | - | -
r1190 | Butylamine [cytoplasm] <-> Butylamine (extracellular) [extracellular] | several | - | - | -
r1223 | Pentylamine [cytoplasm] <-> Pentylamine (extracellular) [extracellular] | several | - | - | -
r1095 | Orthophosphate (extracellular) [extracellular] <-> Orthophosphate [cytoplasm] | several | - | EDB82DRAFT_558967 or A0A2L2T308 | -
r1087 | Ammonia (extracellular) [extracellular] <-> Ammonia [cytoplasm] | several | - | - | -
r1086: nitrate transporter | Nitrate (extracellular) [extracellular] <-> Nitrate [cytoplasm] | several | - | EDB82DRAFT_110148 | -
r1089: Choline sulphate permease | Choline sulfate (extracellular) [extracellular] <-> Choline sulfate [cytoplasm] | several | - | - | -
r1090: Sulphate permease | Sulfate (extracellular) [extracellular] <-> Sulfate [cytoplasm] | several | - | EDB82DRAFT_46573 or EDB82DRAFT_46573 or EDB82DRAFT_530809 | -
r1118 | Dethiobiotin (extracellular) [extracellular] <-> Dethiobiotin [cytoplasm] | several | - | - | -
r2140: Dethiobiotin transport | Dethiobiotin [cytoplasm] <-> Dethiobiotin [mitochondria] | several | - | - | -
r1085 | Urea (extracellular) [extracellular] <-> Urea [cytoplasm] | several | - | A0A2L2SVG5 | -
r1181 | Urea [cytoplasm] <-> Urea (mitochondrial) [mitochondria] | several | - | - | -
r1012: Ochratoxin A exporter | Ochratoxin A [cytoplasm] <-> Ochratoxin A (extracellular) [extracellular] | several | - | - | -
r1300 | Glycerone, Dihydroxyacetone (extracellular) [extracellular] <-> Glycerone; Dihydroxyacetone [cytoplasm] | several | - | - | -
r1143 | alpha,alpha-Trehalose (extracellular) [extracellular] <-> alpha,alpha-Trehalose [cytoplasm] | several | - | A0A2L2TA05 or EDB82DRAFT_196912 or A0A2L2SW25 or A0A2L2TDL1 or EDB82DRAFT_500252 | -
r1144 | Lactose (extracellular) [extracellular] <-> Lactose [cytoplasm] | several | - | - | -
r1145 | Maltose (extracellular) [extracellular] <-> Maltose [cytoplasm] | several | - | A0A2L2TP32 or A0A2L2TA05 or A0A2L2SW25 or A0A2L2SW25 or EDB82DRAFT_500252 | -
r1037: Galactose transport | D-Galactose (extracellular) [extracellular] <-> D-Galactose [cytoplasm] | several | - | EDB82DRAFT_164475 or EDB82DRAFT_506946 or A0A2L2TA05 or EDB82DRAFT_196912 or EDB82DRAFT_555551 or EDB82DRAFT_281347 or EDB82DRAFT_506946 or EDB82DRAFT_34864 | -
r1047a | alpha-D-Glucose (extracellular) [extracellular] <-> alpha-D-Glucose [cytoplasm] | several | - | EDB82DRAFT_167441 or EDB82DRAFT_167441 or EDB82DRAFT_506946 or EDB82DRAFT_59690 or A0A2L2TA05 or A0A2L2TG15 or EDB82DRAFT_577466 or EDB82DRAFT_482527 or A0A2L2TVY4 or A0A2L2SRD3 or EDB82DRAFT_167441 or EDB82DRAFT_167441 or EDB82DRAFT_534897 or EDB82DRAFT_281347 or EDB82DRAFT_443308 or EDB82DRAFT_506946 or EDB82DRAFT_34864 or EDB82DRAFT_164475 | -
r1048 | D-Glucose (extracellular) [extracellular] <-> D-Glucose [cytoplasm] | several | - | EDB82DRAFT_443308 or EDB82DRAFT_443308 | -
r1046 | beta-D-Glucose (extracellular) [extracellular] <-> beta-D-Glucose [cytoplasm] | several | - | - | -
r1041: Mannose transport | D-Mannose (extracellular) [extracellular] <-> D-Mannose [cytoplasm] | several | - | EDB82DRAFT_164475 or EDB82DRAFT_506946 or A0A2L2TA05 or EDB82DRAFT_167441 or EDB82DRAFT_486823 or EDB82DRAFT_281347 or EDB82DRAFT_443308 or EDB82DRAFT_506946 or EDB82DRAFT_34864 | -
r1039 | L-Iditol (extracellular) [extracellular] <-> L-Iditol [cytoplasm] | several | - | - | -
r1040 | L-Sorbose (extracellular) [extracellular] <-> L-Sorbose [cytoplasm] | several | - | - | -
r1221: L-Rhamnosen transporter | L-Rhamnose (extracellular) [extracellular] <-> L-Rhamnose [cytoplasm] | several | - | EDB82DRAFT_425922 | -
r1052 | D-Arabinose (extracellular) [extracellular] <-> D-Arabinose [cytoplasm] | several | - | - | -
r1059: L-Arabinose transport | L-Arabinose (extracellular) [extracellular] <-> L-Arabinose [cytoplasm] | several | - | EDB82DRAFT_281347 or A0A2L2SRD3 or A0A2L2TP32 or EDB82DRAFT_506946 or EDB82DRAFT_281347 or A0A2L2SRD3 or A0A2L2TP32 or EDB82DRAFT_506946 | -
r1049 | D-Ribose (extracellular) [extracellular] <-> D-Ribose [cytoplasm] | several | - | - | -
r1051 | D-Ribulose (extracellular) [extracellular] <-> D-Ribulose [cytoplasm] | several | - | - | -
r1054: D-Xylose transport | D-Xylose (extracellular) [extracellular] <-> D-Xylose [cytoplasm] | several | - | EDB82DRAFT_281347 or EDB82DRAFT_534897 or EDB82DRAFT_443308 or A0A2L2TP32 or EDB82DRAFT_506946 or A0A2L2TP32 or EDB82DRAFT_506946 or EDB82DRAFT_443308 or EDB82DRAFT_281347 or EDB82DRAFT_534897 | -
r1055 | D-Xylulose (extracellular) [extracellular] <-> D-Xylulose [cytoplasm] | several | - | - | -
r1056 | L-Xylulose (extracellular) [extracellular] <-> L-Xylulose [cytoplasm] | several | - | - | -
r1062 | D-Erythrose (extracellular) [extracellular] <-> D-Erythrose [cytoplasm] | several | - | - | -
r1060 | L-Erythrulose (extracellular) [extracellular] <-> L-Erythrulose [cytoplasm] | several | - | - | -
r1064 | Glycerol (extracellular) [extracellular] <-> Glycerol [cytoplasm] | several | - | EDB82DRAFT_34864 or EDB82DRAFT_486823 or EDB82DRAFT_558637 | -
r1061 | Erythritol (extracellular) [extracellular] <-> Erythritol [cytoplasm] | several | - | - | -
r1053 | D-Arabitol (extracellular) [extracellular] <-> D-Arabitol [cytoplasm] | several | - | - | -
r1058 | L-Arabitol (extracellular) [extracellular] <-> L-Arabitol [cytoplasm] | several | - | - | -
r1050 | Ribitol (extracellular) [extracellular] <-> Ribitol [cytoplasm] | several | - | - | -
r1057 | Xylitol (extracellular) [extracellular] <-> Xylitol [cytoplasm] | several | - | - | -
r1038 | Galactitol (extracellular) [extracellular] <-> Galactitol [cytoplasm] | several | - | - | -
r1043 | D-Mannitol (extracellular) [extracellular] <-> D-Mannitol [cytoplasm] | several | - | EDB82DRAFT_429497 or EDB82DRAFT_319606 or EDB82DRAFT_558637 | -
r1042 | D-Sorbitol (extracellular) [extracellular] <-> D-Sorbitol [cytoplasm] | several | - | - | -
r1139 | (S)-Malate (extracellular) [extracellular] <-> (S)-Malate [cytoplasm] | several | - | - | -
r1169 | Citrate (mitochondrial) [mitochondria] + (S)-Malate [cytoplasm] -> Citrate [cytoplasm] + (S)-Malate (mitochondrial) [mitochondria] | several | - | EDB82DRAFT_507438 or EDB82DRAFT_500243 | -
r1134 | Citrate (extracellular) [extracellular] <-> Citrate [cytoplasm] | several | - | - | -
r1156: Mitochondrial 2-oxoglutarate/malate carrier | 2-Oxoglutarate (mitochondrial) [mitochondria] + (S)-Malate [cytoplasm] <-> 2-Oxoglutarate [cytoplasm] + (S)-Malate (mitochondrial) [mitochondria] | several | - | EDB82DRAFT_128759 | -
r1138 | 2-Oxoglutarate (extracellular) [extracellular] <-> 2-Oxoglutarate [cytoplasm] | several | - | - | -
r1172 | 2-Oxoglutarate [cytoplasm] <-> 2-Oxoglutarate (mitochondrial) [mitochondria] | several | - | EDB82DRAFT_495644 | -